# Protein export - Pseudoxanthomonas mexicana
KEGG pathway pmex03060
Organism: Pseudoxanthomonas mexicana (Prokaryotes > Bacteria > other Gammaproteobacteria > Pseudoxanthomonas)
The steps and any description are KEGG's general ones. This genome's genes are matched to them by orthology.
Class: Genetic Information Processing > Folding, sorting and degradation

Genes
- secY (H4W19_18060): preprotein translocase subunit SecY [K03076]
- secE (H4W19_17895): preprotein translocase subunit SecE [K03073]
- secG (H4W19_06775): preprotein translocase subunit SecG [K03075]
- secD (H4W19_08100): protein translocase subunit SecD [K03072]
- secF (H4W19_08095): protein translocase subunit SecF [K03074]
- yajC (H4W19_08105): preprotein translocase subunit YajC [K03210]
- yidC (H4W19_13120): membrane protein insertase YidC [K03217]
- secA (H4W19_09370): preprotein translocase subunit SecA [K03070; EC 7.4.2.8]
- secB (H4W19_13795): protein-export chaperone SecB [K03071]
- ffh (H4W19_07435): signal recognition particle protein [K03106; EC 3.6.5.4]
- ffs (H4W19_01480): signal recognition particle sRNA small type [K01983]
- ftsY (H4W19_08195): signal recognition particle-docking protein FtsY [K03110]
- tatA (H4W19_12410): Sec-independent protein translocase subunit TatA [K03116]
- tatB (H4W19_12415): twin-arginine translocase subunit TatB [K03117]
- tatC (H4W19_12420): twin-arginine translocase subunit TatC [K03118]
- lepB (H4W19_14775): signal peptidase I [K03100; EC 3.4.21.89]
- lepB (H4W19_01910): signal peptidase I [K03100; EC 3.4.21.89]
- lspA (H4W19_07515): signal peptidase II [K03101; EC 3.4.23.36]
